EMBL GEMs Roseinatronobacter thiooxidans ALG1: PHAs Metabolism
Organism: Roseinatronobacter thiooxidans ALG1
14 reactions and 2 genes.
The model file names no subsystems; reactions are grouped by the subsystem or pathway that their identifiers have in BiGG, VMH, KEGG or MetaCyc, so a group may be only a fragment of its pathway.

reaction | equation | compartment | EC | gene rule | PMID
DPHAPC100 | CoA + C10:0-Medium-chain length Polyhydroxyalkanoate. -> (R)-Hydroxydecanoyl-CoA + Medium-chain length Polyhydroxyalkanoate growing. | cytosol | - | WP_071469800.1 | -
PHAPC100 | (R)-Hydroxydecanoyl-CoA + Medium-chain length Polyhydroxyalkanoate growing. -> CoA + C10:0-Medium-chain length Polyhydroxyalkanoate. | cytosol | - | WP_071470555.1 | -
PHAPC120 | (R)-3-Hydroxydodecanoyl-CoA + Medium-chain length Polyhydroxyalkanoate growing. -> CoA + C12:0-Medium-chain length Polyhydroxyalkanoate. | cytosol | - | WP_071470555.1 | -
DPHAPC120 | CoA + C12:0-Medium-chain length Polyhydroxyalkanoate. -> (R)-3-Hydroxydodecanoyl-CoA + Medium-chain length Polyhydroxyalkanoate growing. | cytosol | - | WP_071469800.1 | -
PHAPC121 | (R)-Hydroxydodecanoyl-5-en-CoA + Medium-chain length Polyhydroxyalkanoate growing. -> CoA + C12:1-Medium-chain length Polyhydroxyalkanoate. | cytosol | - | WP_071470555.1 | -
DPHAPC121 | CoA + C12:1-Medium-chain length Polyhydroxyalkanoate. -> (R)-Hydroxydodecanoyl-5-en-CoA + Medium-chain length Polyhydroxyalkanoate growing. | cytosol | - | WP_071469800.1 | -
PHAPC140 | (R)-3-hydroxytetradecanoyl-coa + Medium-chain length Polyhydroxyalkanoate growing. -> CoA + C14:0-Medium-chain length Polyhydroxyalkanoate. | cytosol | - | WP_071470555.1 | -
DPHAPC140 | CoA + C14:0-Medium-chain length Polyhydroxyalkanoate. -> (R)-3-hydroxytetradecanoyl-coa + Medium-chain length Polyhydroxyalkanoate growing. | cytosol | - | WP_071469800.1 | -
PHAPC141 | (R)-3-hydroxy-cis-myristol-7-eoyl-CoA + Medium-chain length Polyhydroxyalkanoate growing. -> CoA + C14:1-Medium-chain length Polyhydroxyalkanoate. | cytosol | - | WP_071470555.1 | -
DPHAPC141 | CoA + C14:1-Medium-chain length Polyhydroxyalkanoate. -> (R)-3-hydroxy-cis-myristol-7-eoyl-CoA + Medium-chain length Polyhydroxyalkanoate growing. | cytosol | - | WP_071469800.1 | -
PHAPC60 | (R)-Hydroxyhexanoyl-CoA + Medium-chain length Polyhydroxyalkanoate growing. -> CoA + C6:0-Medium-chain length Polyhydroxyalkanoate | cytosol | - | WP_071470555.1 | -
DPHAPC60 | CoA + C6:0-Medium-chain length Polyhydroxyalkanoate -> (R)-Hydroxyhexanoyl-CoA + Medium-chain length Polyhydroxyalkanoate growing. | cytosol | - | WP_071469800.1 | -
PHAPC80 | (R)-Hydroxyoctanoyl-CoA + Medium-chain length Polyhydroxyalkanoate growing. -> CoA + C8:0-Medium-chain length Polyhydroxyalkanoate. | cytosol | - | WP_071470555.1 | -
DPHAPC80 | CoA + C8:0-Medium-chain length Polyhydroxyalkanoate. -> (R)-Hydroxyoctanoyl-CoA + Medium-chain length Polyhydroxyalkanoate growing. | cytosol | - | WP_071469800.1 | -

Genes: WP_071469800.1, WP_071470555.1